Pyrimidine synthesis in Bacteroides xylanisolvens ERR2221139
Subsystem of AGORA2 Bacteroides xylanisolvens ERR2221139, a genome-scale metabolic model of Bacteroides xylanisolvens ERR2221139, version 2.01. It holds 12 reactions and 18 genes.

1. Carbamoyl-Phosphate Synthase (Glutamine-Hydrolysing) (CBPS), EC 6.3.5.5
   2 ATP + L-glutamine + H2O + Bicarbonate → 2 ADP + Carbamoyl phosphate + L-glutamate + 2 H+ + phosphate  (cytosol)
   Genes: ERR2221139.contigs.RAST.CDS.4540 and (ERR2221139.contigs.RAST.CDS.4205 or ERR2221139.contigs.RAST.CDS.4541)

2. aspartate carbamoyltransferase (ASPCT), EC 2.1.3.2
   L-aspartate + Carbamoyl phosphate → N-Carbamoyl-L-aspartate + H+ + phosphate  (cytosol)
   Genes: ERR2221139.contigs.RAST.CDS.3528 or ERR2221139.contigs.RAST.CDS.3529

3. Dihydroorotase (DHORTS), EC 3.5.2.3
   (S)-dihydroorotate + H2O ⇌ N-Carbamoyl-L-aspartate + H+  (cytosol)
   Genes: ERR2221139.contigs.RAST.CDS.1196

4. CTP Synthase (Glutamine) (CTPS2), EC 6.3.4.2
   ATP + L-glutamine + H2O + UTP → ADP + CTP + L-glutamate + 2 H+ + phosphate  (cytosol)
   Genes: ERR2221139.contigs.RAST.CDS.4574

5. dihydoorotic acid dehydrogenase (quinone8) (DHORD2), EC 1.3.5.2
   (S)-dihydroorotate + Ubiquinone-8 → Orotate + Ubiquinol-8  (cytosol)
   Genes: ERR2221139.contigs.RAST.CDS.832 and ERR2221139.contigs.RAST.CDS.833

6. Orotidine-5-phosphate pyrophosphate phosphoribosyltransferase (OROTPT), EC 2.4.2.10
   Orotate + 5-Phospho-alpha-D-ribose 1-diphosphate → Orotidine 5-phosphate + Diphosphate  (cytosol)
   Genes: ERR2221139.contigs.RAST.CDS.424

7. Orotidine-5-Phosphate Decarboxylase (OMPDC), EC 4.1.1.23
   H+ + Orotidine 5-phosphate → CO2 + UMP  (cytosol)
   Genes: ERR2221139.contigs.RAST.CDS.1601

8. dihydroorotic acid (menaquinone-8) (DHORD5), EC 1.3.5.2
   (S)-dihydroorotate + Menaquinone 8 → Menaquinol 8 + Orotate  (cytosol)
   Genes: ERR2221139.contigs.RAST.CDS.832 and ERR2221139.contigs.RAST.CDS.833

9. Uridine Kinase (ATP:Uridine) (URIK1), EC 2.7.1.213, 2.7.1.48
   ATP + Uridine → ADP + H+ + UMP  (cytosol)
   Genes: ERR2221139.contigs.RAST.CDS.1557 or ERR2221139.contigs.RAST.CDS.1894

10. uridine kinase (GTP:Uridine) (URIK2), EC 2.7.1.48
   GTP + Uridine → GDP + H+ + UMP  (cytosol)
   Genes: ERR2221139.contigs.RAST.CDS.1894 or ERR2221139.contigs.RAST.CDS.1557

11. uridine kinase (ITP:Uridine) (URIK3), EC 2.7.1.48
   ITP(3-) + Uridine → H+ + IDP(3-) + UMP  (cytosol)
   Genes: ERR2221139.contigs.RAST.CDS.1557 or ERR2221139.contigs.RAST.CDS.1894

12. yUMP synthetase (YUMPS), EC 4.2.1.70
   alpha-D-Ribose 5-phosphate + uracil ⇌ H2O + Pseudouridine 5-phosphate  (cytosol)
   Genes: (ERR2221139.contigs.RAST.CDS.1568 and ERR2221139.contigs.RAST.CDS.2897) or (unknown gene and ERR2221139.contigs.RAST.CDS.2362 and unknown gene and ERR2221139.contigs.RAST.CDS.4210 and ERR2221139.contigs.RAST.CDS.3804 and unknown gene)

Genes: ERR2221139.contigs.RAST.CDS.3528, ERR2221139.contigs.RAST.CDS.3529, ERR2221139.contigs.RAST.CDS.4540, ERR2221139.contigs.RAST.CDS.4205, ERR2221139.contigs.RAST.CDS.4541, ERR2221139.contigs.RAST.CDS.4574, ERR2221139.contigs.RAST.CDS.832, ERR2221139.contigs.RAST.CDS.833, ERR2221139.contigs.RAST.CDS.1196, ERR2221139.contigs.RAST.CDS.1601, ERR2221139.contigs.RAST.CDS.424, ERR2221139.contigs.RAST.CDS.1557, ERR2221139.contigs.RAST.CDS.1894, ERR2221139.contigs.RAST.CDS.1568, ERR2221139.contigs.RAST.CDS.2897, ERR2221139.contigs.RAST.CDS.2362, ERR2221139.contigs.RAST.CDS.4210, ERR2221139.contigs.RAST.CDS.3804